EMBL GEMs Azovibrio restrictus DSM 23866: Fatty Acid Metabolism
Organism: Azovibrio restrictus DSM 23866
3 reactions.
The model file names no subsystems; reactions are grouped by the subsystem or pathway that their identifiers have in BiGG, VMH, KEGG or MetaCyc, so a group may be only a fragment of its pathway.

1. Palmitoyl CoA desaturase  n C160CoA   n C161CoA (DESAT16), EC 1.14.19.1
   H+ + NADPH + O2 + Palmitoyl-CoA (n-C16:0CoA) => 2 H2O + Hexadecenoyl-CoA (n-C16:1CoA) + NADP+  (cytosol)

2. Fatty acid oxidation (n-C16:0) (FAO2)
   ATP + 8 CoA + 7 FAD + 7 H2O + Hexadecanoate (n-C16:0) + 7 NAD+ => 8 Acetyl-CoA + AMP + 7 FADH2 + 7 H+ + 7 NADH + Diphosphate  (cytosol)

3. PLCD
   H2O + Phosphatidyl 1D myo inositol => 1,2-Diacyl-sn-glycerol (dihexadecanoyl, n-C16:0) + H+ + 1D-myo-Inositol 1-phosphate  (cytosol)